Tetrahydrofolate biosynthesis in Legionella geestiana

Class: Cofactor biosynthesis. Proteins placed by automatic annotation (unreviewed entries).

Sub-pathway: 7,8-dihydrofolate from 2-amino-4-hydroxy-6-hydroxymethyl-7,8-dihydropteridine diphosphate and 4-aminobenzoate
Step 2 of 2: tetrahydrofolate synthase (EC 6.3.2.17); dihydrofolate synthase (EC 6.3.2.12). Genes: folC (Lgee_0221, A0A0W0U8U1)
  (6S)-5,6,7,8-tetrahydrofolyl-(gamma-L-Glu)(n) + L-glutamate + ATP = (6S)-5,6,7,8-tetrahydrofolyl-(gamma-L-Glu)(n+1) + ADP + phosphate + H(+) [RHEA:10580]
  7,8-dihydropteroate + L-glutamate + ATP = 7,8-dihydrofolate + ADP + phosphate + H(+) [RHEA:23584]
  10-formyltetrahydrofolyl-(gamma-L-Glu)(n) + L-glutamate + ATP = 10-formyltetrahydrofolyl-(gamma-L-Glu)(n+1) + ADP + phosphate + H(+) [RHEA:51904]
  (6R)-5,10-methylenetetrahydrofolyl-(gamma-L-Glu)(n) + L-glutamate + ATP = (6R)-5,10-methylenetetrahydrofolyl-(gamma-L-Glu)(n+1) + ADP + phosphate + H(+) [RHEA:51912]

Sub-pathway: 5,6,7,8-tetrahydrofolate from 7,8-dihydrofolate
Step 1 of 1: dihydrofolate reductase (EC 1.5.1.3). Genes: folA (Lgee_1340, A0A0W0TTT4)
  (6S)-5,6,7,8-tetrahydrofolate + NADP(+) = 7,8-dihydrofolate + NADPH + H(+) [RHEA:15009]

Not placed at a step:
Other members. Genes: folK (Lgee_0271, A0A0W0U8Y8)
